Organism: Methanofervidicoccus A16, genome GCF_003351865.1 (Euryarchaeota); 10 of 11 orthologous groups of one pathway present.

- PrsA, Phosphoribosylpyrophosphate synthetase (COG0462; EC 2.7.6.1): CFE53_RS05980 (WP_172456369.1, 288 aa)
- HisG, ATP phosphoribosyltransferase (COG0040; EC 2.4.2.17): CFE53_RS04085 (WP_148120607.1, 288 aa)
- HisI2, Phosphoribosyl-ATP pyrophosphohydrolase (COG0140; EC 3.6.1.31): CFE53_RS05805 (WP_148120910.1, 97 aa)
- HisI1, Phosphoribosyl-AMP cyclohydrolase (COG0139; EC 3.5.4.19): CFE53_RS01805 (WP_148120199.1, 128 aa)
- HisA, Phosphoribosylformimino-5-aminoimidazole carboxamide ribonucleotide (ProFAR) isomerase (COG0106; EC 5.3.1.16): CFE53_RS03925 (WP_148120579.1, 240 aa)
- HisF, Imidazole glycerol-phosphate, synthase subunit (COG0107; EC 4.3.2.10): CFE53_RS03775 (WP_148121152.1, 274 aa)
- HisH, Imidazole glycerol-phosphate synthase, glutamine amidotransferase subunit (COG0118; EC 4.3.2.10): CFE53_RS05835 (WP_148120916.1, 206 aa)
- HisB2, Imidazole glycerol-phosphate dehydratase (COG0131; EC 4.2.1.19): CFE53_RS05625 (WP_148120878.1, 190 aa)
- HIS2, Histidinol phosphatase, PHP family (COG1387; EC 3.1.3.15): CFE53_RS02005 (WP_148120235.1, 218 aa)
- HisD, Histidinol dehydrogenase (COG0141; EC 1.1.1.23): CFE53_RS04210 (WP_148120624.1, 429 aa)
Not found in this genome: HisB1/GmhB (COG0241)

Pathway or system: Histidine biosynthesis.
